Organism: Longicatena caecimuris. Proteins placed by automatic annotation (unreviewed entries).

Sub-pathway: (S)-dihydroorotate from bicarbonate
Step 1 of 3: carbamoyl-phosphate synthase (glutamine-hydrolyzing) (EC 6.3.5.5); glutaminase (EC 3.5.1.2). Genes: carA (EDD61_11161, A0A4R3TBC1), carA (EDD61_11167, A0A4R3TD10)
  hydrogencarbonate + L-glutamine + 2 ATP + H2O = carbamoyl phosphate + L-glutamate + 2 ADP + phosphate + 2 H(+) [RHEA:18633]
  L-glutamine + H2O = L-glutamate + NH4(+) [RHEA:15889]
Step 1 of 3: carbamoyl-phosphate synthase (glutamine-hydrolyzing) (EC 6.3.5.5); carbamoyl-phosphate synthase (ammonia) (EC 6.3.4.16). Genes: carB (EDD61_11166, A0A4R3TBC9), carB (EDD61_11160, A0A4R3TBM5)
  hydrogencarbonate + L-glutamine + 2 ATP + H2O = carbamoyl phosphate + L-glutamate + 2 ADP + phosphate + 2 H(+) [RHEA:18633]
  hydrogencarbonate + NH4(+) + 2 ATP = carbamoyl phosphate + 2 ADP + phosphate + 2 H(+) [RHEA:18029]
Step 2 of 3: aspartate carbamoyltransferase (EC 2.1.3.2). Genes: pyrB (EDD61_11169, A0A4R3TB70)
  carbamoyl phosphate + L-aspartate = N-carbamoyl-L-aspartate + phosphate + H(+) [RHEA:20013]
Step 3 of 3: dihydroorotase (EC 3.5.2.3). Genes: pyrC (EDD61_11168, A0A4R3TC99)
  (S)-dihydroorotate + H2O = N-carbamoyl-L-aspartate + H(+) [RHEA:24296]

Sub-pathway: orotate from (S)-dihydroorotate (NAD(+) route)
Step 1 of 1: dihydroorotate dehydrogenase (NAD(+)) (EC 1.3.1.14). Genes: pyrD (EDD61_11164, A0A4R3TD96)
  (S)-dihydroorotate + NAD(+) = orotate + NADH + H(+) [RHEA:13513]
  (S)-dihydroorotate + A = orotate + AH2 [RHEA:18073]

Sub-pathway: UMP from orotate
Step 1 of 2: orotate phosphoribosyltransferase (EC 2.4.2.10). Genes: pyrE (EDD61_11162, A0A4R3TD78)
  orotidine 5'-phosphate + diphosphate = orotate + 5-phospho-alpha-D-ribose 1-diphosphate [RHEA:10380]
Step 2 of 2: orotidine-5'-phosphate decarboxylase (EC 4.1.1.23). Genes: pyrF (EDD61_11163, A0A4V6P215)
  orotidine 5'-phosphate + H(+) = UMP + CO2 [RHEA:11596]

Not placed at a step:
Other members. Genes: pyrK (EDD61_11165, A0A4R3TDN4)

Pathway: UMP biosynthesis via de novo pathway (pyrimidine metabolism) in Longicatena caecimuris.
